Organism: Lolium perenne
Source: MapMan bin assignment (PLAZA 5.0)

Genes assigned to this bin (1):
- V3.Lp_chr6_0G17898

MapMan bin: Solute transport > primary active transport > VHP PPase family > proton-translocating pyrophosphatase (VHP2)
Identifier: 24.1.4.2
Parent bin: Solute transport > primary active transport > VHP PPase family
